N-acetylneuraminate degradation in Actinomyces respiraculi

Class: Amino-sugar metabolism. Proteins placed by automatic annotation (unreviewed entries).

Sub-pathway: D-fructose 6-phosphate from N-acetylneuraminate
Step 3 of 5: N-acylglucosamine-6-phosphate 2-epimerase (EC 5.1.3.9). Genes: nanE (ID810_08590, A0A7T0LJZ3)
  an N-acyl-D-glucosamine 6-phosphate = an N-acyl-D-mannosamine 6-phosphate [RHEA:23932]
Step 5 of 5: glucosamine-6-phosphate deaminase (EC 3.5.99.6). Genes: nagB (ID810_08570, A0A7T0LJC2)
  alpha-D-glucosamine 6-phosphate + H2O = beta-D-fructose 6-phosphate + NH4(+) [RHEA:12172]
